One subsystem of AGORA2 Pantoea agglomerans 4, a genome-scale metabolic model of Pantoea agglomerans 4, version 2.01: 4 reactions and 4 genes.
Reactions are grouped by the subsystem they have in other AGORA2 strains.

- Adenine + 5-Phospho-alpha-D-ribose 1-diphosphate -> AMP + Diphosphate in the cytoplasm. Adenine Phosphoribosyltransferase (EC 2.4.2.7, 2.4.2.8), encoded by Pantoea_agglomerans_4__.RAST.CDS.1053.
- Guanine + 5-Phospho-alpha-D-ribose 1-diphosphate -> GMP + Diphosphate in the cytoplasm. Guanine Phosphoribosyltransferase (EC 2.4.2.22, 2.4.2.7, 2.4.2.8), encoded by Pantoea_agglomerans_4__.RAST.CDS.811 or Pantoea_agglomerans_4__.RAST.CDS.918.
- Hypoxanthine + 5-Phospho-alpha-D-ribose 1-diphosphate -> IMP + Diphosphate in the cytoplasm. Hypoxanthine Phosphoribosyltransferase (Hypoxanthine) (EC 2.4.2.8), encoded by Pantoea_agglomerans_4__.RAST.CDS.811.
- 5-Phospho-alpha-D-ribose 1-diphosphate + uracil -> Diphosphate + UMP in the cytoplasm. uracil phosphoribosyltransferase (EC 2.4.2.9), encoded by unknown gene and Pantoea_agglomerans_4__.RAST.CDS.2870.

Subsystem: Nucleotide salvage pathway